C4 photosynthetic carbon assimilation cycle, NADP-ME type in Chlorella ohadii
Subsystem of Chlorella Ohadii GEM (fayazsoleymani/c_ohadii_GEM), a genome-scale metabolic model of Chlorella ohadii. It holds 4 reactions and 13 genes.
The model file names no subsystems; reactions are grouped by the subsystem or pathway that their identifiers have in BiGG, VMH, KEGG or MetaCyc, so a group may be only a fragment of its pathway.

reaction | equation | compartment | EC | gene rule | PMID
PYRUVATEORTHOPHOSPHATE-DIKINASE-RXN: pyruvate phosphate dikinase;pyruvate orthophosphate dikinase | phosphate + ATP + pyruvate → AMP + phosphoenolpyruvate + diphosphate + H+ | cytoplasm | 2.7.9.1 | KAI7845814.1 | -
arm_PEPCARBOX-RXN: phosphoenolpyruvate carboxylase | phosphoenolpyruvate [cytoplasm] + hydrogencarbonate [cytoplasm] → pmet_PEPCARBOX-RXN [0] | several | 4.1.1.31 | KAI7840423.1 or KAI7840424.1 or KAI7846334.1 | - Closed in the default model.
arm_MALIC-NADP-RXN: malate dehydrogenase (oxaloacetate-decarboxylating) (NADP+) | NADP+ [mitochondrion] + (S)-malate [mitochondrion] → pmet_MALIC-NADP-RXN [0] | several | 1.1.1.40 | KAI7841211.1 or KAI7844479.1 or KAI7837077.1 or KAI7837675.1 or KAI7836950.1 | -
RXN0-5224_r: beta-carbonic anhydrase;carbonate dehydratase | CO2 + H2O → H+ + hydrogencarbonate | cytoplasm | 4.2.1.1 | KAI7838875.1 or KAI7839446.1 or KAI7846013.1 or KAI7846014.1 | -

Genes: KAI7845814.1, KAI7841211.1, KAI7844479.1, KAI7837077.1, KAI7837675.1, KAI7836950.1, KAI7838875.1, KAI7839446.1, KAI7846013.1, KAI7846014.1, KAI7840423.1, KAI7840424.1, KAI7846334.1